Butanoate metabolism - Salinimonas sediminis
KEGG pathway salm00650
Organism: Salinimonas sediminis (Prokaryotes > Bacteria > other Gammaproteobacteria > Salinimonas)
Genes are placed on KEGG's reference pathway by orthology. The organism may not use every step.
Class: Metabolism > Carbohydrate metabolism

GABA (gamma-Aminobutyrate) shunt (module M00027, partly present)
Step 1: L-Glutamate => 4-Aminobutanoate. L-Glutamate <=> 4-Aminobutanoate + CO2 (R00261, EC 4.1.1.15). Catalysed by glutamate decarboxylase: panP (D0Y50_17345).
Step 2: 4-Aminobutanoate <=> Succinate semialdehyde. Reaction R01648 or R10178. No gene is listed for this step.
Step 3: Succinate semialdehyde => Succinate. Succinate semialdehyde + NAD+ + H2O <=> Succinate + NADH + H+ (R00713, EC 1.2.1.16). Catalysed by succinate-semialdehyde dehydrogenase / glutarate-semialdehyde dehydrogenase: D0Y50_00665. Alternatively: Succinate semialdehyde + NADP+ + H2O <=> Succinate + NADPH + H+ (R00714, EC 1.2.1.16, 1.2.1.79). Catalysed by succinate-semialdehyde dehydrogenase / glutarate-semialdehyde dehydrogenase: D0Y50_00665.

Ketone body biosynthesis, acetyl-CoA => acetoacetate/3-hydroxybutyrate/acetone (module M00088, partly present)
Step 1: Acetyl-CoA <=> Acetoacetyl-CoA. 2 Acetyl-CoA <=> CoA + Acetoacetyl-CoA (R00238, EC 2.3.1.9). Catalysed by acetyl-CoA C-acetyltransferase: D0Y50_07655.
Step 2: Acetoacetyl-CoA + Acetyl-CoA => (S)-3-Hydroxy-3-methylglutaryl-CoA. Reaction R01978. No gene is listed for this step.
Step 3: (S)-3-Hydroxy-3-methylglutaryl-CoA => Acetoacetate + Acetyl-CoA. (S)-3-Hydroxy-3-methylglutaryl-CoA <=> Acetyl-CoA + Acetoacetate (R01360, EC 4.1.3.4). Catalysed by hydroxymethylglutaryl-CoA lyase: D0Y50_07625.
Step 4: Acetoacetate <=> (R)-3-Hydroxybutanoate. (R)-3-Hydroxybutanoate + NAD+ <=> Acetoacetate + NADH + H+ (R01361, EC 1.1.1.30). Catalysed by 3-hydroxybutyrate dehydrogenase: D0Y50_06585.
Step 5: From the product of step 3: Acetoacetate => Acetone. Reaction R01366. No gene is listed for this step.

Further reactions
  Succinate <=> Fumarate. Quinone + Succinate <=> Hydroquinone + Fumarate (R02164, EC 1.3.5.1). Catalysed by succinate dehydrogenase flavoprotein subunit: D0Y50_08950; succinate dehydrogenase iron-sulfur subunit: D0Y50_08955; succinate dehydrogenase cytochrome b subunit: sdhC (D0Y50_08940); succinate dehydrogenase membrane anchor subunit: sdhD (D0Y50_08945).
  Pyruvate => (S)-2-Acetolactate. (S)-2-Acetolactate + CO2 <=> 2 Pyruvate (R00226, EC 2.2.1.6). Catalysed by acetolactate synthase I/II/III large subunit: D0Y50_01945, D0Y50_17610; acetolactate synthase I/III small subunit: D0Y50_01950.
  Crotonoyl-CoA => Butanoyl-CoA. Butanoyl-CoA + NAD+ <=> Crotonoyl-CoA + NADH + H+ (R01171, EC 1.3.1.44). Catalysed by enoyl-[acyl-carrier protein] reductase / trans-2-enoyl-CoA reductase (NAD+): D0Y50_16305.
  Crotonoyl-CoA <=> (S)-3-Hydroxybutanoyl-CoA. (S)-3-Hydroxybutanoyl-CoA <=> Crotonoyl-CoA + H2O (R03026, EC 4.2.1.17). Catalysed by 3-hydroxyacyl-CoA dehydrogenase / enoyl-CoA hydratase / 3-hydroxybutyryl-CoA epimerase: fadJ (D0Y50_05660); 3-hydroxyacyl-CoA dehydrogenase / enoyl-CoA hydratase / 3-hydroxybutyryl-CoA epimerase / enoyl-CoA isomerase: fadB (D0Y50_02285).
  (S)-3-Hydroxybutanoyl-CoA <=> Acetoacetyl-CoA. (S)-3-Hydroxybutanoyl-CoA + NAD+ <=> Acetoacetyl-CoA + NADH + H+ (R01975, EC 1.1.1.35). Catalysed by 3-hydroxyacyl-CoA dehydrogenase / enoyl-CoA hydratase / 3-hydroxybutyryl-CoA epimerase: fadJ; 3-hydroxyacyl-CoA dehydrogenase / enoyl-CoA hydratase / 3-hydroxybutyryl-CoA epimerase / enoyl-CoA isomerase: fadB.
  (S)-3-Hydroxybutanoyl-CoA <=> (R)-3-Hydroxybutanoyl-CoA (R03276, EC 5.1.2.3). Catalysed by 3-hydroxyacyl-CoA dehydrogenase / enoyl-CoA hydratase / 3-hydroxybutyryl-CoA epimerase: fadJ; 3-hydroxyacyl-CoA dehydrogenase / enoyl-CoA hydratase / 3-hydroxybutyryl-CoA epimerase / enoyl-CoA isomerase: fadB.
  (R)-3-Hydroxybutanoyl-CoA <=> Acetoacetyl-CoA. (R)-3-Hydroxybutanoyl-CoA + NADP+ <=> Acetoacetyl-CoA + NADPH + H+ (R01977, EC 1.1.1.36). Catalysed by acetoacetyl-CoA reductase: phbB (D0Y50_01475).
  (R)-3-Hydroxybutanoyl-CoA <=> Poly-beta-hydroxybutyrate. n (R)-3-Hydroxybutanoyl-CoA <=> Poly-beta-hydroxybutyrate + n CoA (R04254, EC 2.3.1.304). Catalysed by poly[(R)-3-hydroxyalkanoate] polymerase subunit PhaC: phaC (D0Y50_01510).
  Poly-beta-hydroxybutyrate <=> (R)-3-((R)-3-Hydroxybutanoyloxy)butanoate. Poly-beta-hydroxybutyrate + H2O <=> Poly[(R)-3-hydroxybutanoate]x + (R)-3-((R)-3-Hydroxybutanoyloxy)butanoate (R05118, EC 3.1.1.75). Catalysed by poly(3-hydroxybutyrate) depolymerase: phaZ (D0Y50_01485), D0Y50_08205.
  Glutaconyl-1-CoA => Crotonoyl-CoA. Glutaconyl-1-CoA <=> Crotonoyl-CoA + CO2 (R03028, EC 1.3.8.6, 7.2.4.5). Catalysed by carboxybiotin decarboxylase: D0Y50_05045.

Other genes on the map
  D0Y50_09290: CoA transferase subunit
  D0Y50_09285: CoA transferase subunit
